AGORA2 Bifidobacterium ruminantium DSM 6489: Sulfur metabolism
Organism: Bifidobacterium ruminantium DSM 6489
4 reactions and 2 genes.

reaction | equation | compartment | EC | gene rule | PMID
TRDRr: Thioredoxin reductase (EC 1.8.1.9) | proton + Nicotinamide adenine dinucleotide phosphate - reduced + Oxidized thioredoxin <=> Nicotinamide adenine dinucleotide phosphate + Reduced thioredoxin | cytosol | 1.8.1.9 | g.239970.CDS.1248 | -
TSULST: Thiosulfate thiol sulfurtransferase | 2 Reduced glutathione + thiosulfate(2-) <=> Oxidized glutathione + Hydrogen sulfide + Sulfite | cytosol | - | g.239970.CDS.639 | -
AMPSO3OX: AMP,sulfite:(FAD) oxidoreductase | AMP + Flavin adenine dinucleotide oxidized + 2 proton + Sulfite <=> 5-adenylyl sulfate(2-) + Flavin adenine dinucleotide reduced | cytosol | 1.8.99.2 | - | -
SULRi: sulfite reductase (NADPH2) | 5 proton + 3 Nicotinamide adenine dinucleotide phosphate - reduced + Sulfite => 3 Water + Hydrogen sulfide + 3 Nicotinamide adenine dinucleotide phosphate | cytosol | 1.8.1.2 | - | -

Genes: g.239970.CDS.1248, g.239970.CDS.639